L-glutamate biosynthesis via GLT pathway in Pyrenophora seminiperda CCB06

Class: Amino-acid biosynthesis. Proteins placed by automatic annotation (unreviewed entries).

Sub-pathway: L-glutamate from 2-oxoglutarate and L-glutamine (NAD(+) route)
Step 1 of 1: glutamate synthase (NADH) (EC 1.4.1.14). Genes: GMOD_00001046 (A0A3M7LY59)
  2 L-glutamate + NAD(+) = L-glutamine + 2-oxoglutarate + NADH + H(+) [RHEA:13753]
